# Arginine biosynthesis - Candidatus Kinetoplastidibacterium stringomonadis
KEGG pathway kon00220
Organism: Candidatus Kinetoplastidibacterium stringomonadis (Prokaryotes > Bacteria > Betaproteobacteria > Kinetoplastidibacterium)
Genes are placed on KEGG's reference pathway by orthology. The organism may not use every step.
Class: Metabolism > Amino acid metabolism

## Ornithine biosynthesis, glutamate => ornithine (module M00028, complete in this genome)
(1) L-Glutamate => N-Acetyl-L-glutamate. Acetyl-CoA + L-Glutamate <=> CoA + N-Acetyl-L-glutamate (R00259, EC 2.3.1.1). Catalysed by glutamate N-acetyltransferase / amino-acid N-acetyltransferase: CONE_0281.
(2) N-Acetyl-L-glutamate => N-Acetyl-L-glutamate 5-phosphate. ATP + N-Acetyl-L-glutamate <=> ADP + N-Acetyl-L-glutamate 5-phosphate (R02649, EC 2.7.2.8). Catalysed by acetylglutamate kinase: CONE_0088.
(3) N-Acetyl-L-glutamate 5-phosphate => N-Acetyl-L-glutamate 5-semialdehyde. N-Acetyl-L-glutamate 5-semialdehyde + Orthophosphate + NADP+ <=> N-Acetyl-L-glutamate 5-phosphate + NADPH + H+ (R03443, EC 1.2.1.38). Catalysed by N-acetyl-gamma-glutamyl-phosphate reductase: CONE_0032.
(4) N-Acetyl-L-glutamate 5-semialdehyde => N-Acetylornithine. N-Acetylornithine + 2-Oxoglutarate <=> N-Acetyl-L-glutamate 5-semialdehyde + L-Glutamate (R02283, EC 2.6.1.11). Catalysed by acetylornithine/N-succinyldiaminopimelate aminotransferase: CONE_0208.
(5) N-Acetylornithine <=> L-Ornithine. N-Acetylornithine + L-Glutamate <=> L-Ornithine + N-Acetyl-L-glutamate (R02282, EC 2.3.1.35). Catalysed by glutamate N-acetyltransferase / amino-acid N-acetyltransferase: CONE_0281.

## Further reactions
  L-Glutamine => Carbamoyl phosphate. 2 ATP + L-Glutamine + HCO3- + H2O <=> 2 ADP + Orthophosphate + L-Glutamate + Carbamoyl phosphate (R00575, EC 6.3.5.5). Catalysed by carbamoyl-phosphate synthase large subunit: CONE_0364; carbamoyl-phosphate synthase small subunit: CONE_0363.
  Carbamoyl phosphate => L-Citrulline. Carbamoyl phosphate + L-Ornithine <=> Orthophosphate + L-Citrulline (R01398, EC 2.1.3.3). Catalysed by ornithine carbamoyltransferase: CONE_0586.
  L-Glutamine => Ammonia. L-Glutamine + H2O <=> L-Glutamate + Ammonia (R00256, EC 6.3.5.5). Catalysed by carbamoyl-phosphate synthase large subunit: CONE_0364; carbamoyl-phosphate synthase small subunit: CONE_0363.

## Modules complete in this genome
  Ornithine biosynthesis, glutamate => ornithine (M00028)
